Organism: Triticum turgidum
Source: MapMan bin assignment (PLAZA 5.0)

Genes assigned to this bin (2):
- TRITD1Bv1G142550
- TRITD1Bv1G200470

MapMan bin: Cell wall organisation > pectin > rhamnogalacturonan II > biosynthesis > 1,3-alpha-D-xylosyltransferase
Identifier: 21.3.3.1.1
Parent bin: Cell wall organisation > pectin > rhamnogalacturonan II > biosynthesis
